Organism: Actinidia chinensis
Source: MapMan bin assignment (PLAZA 5.0)

Genes assigned to this bin (2):
- Actinidia00838
- Actinidia03659

MapMan bin: DNA damage response > nucleotide excision repair (NER) > multi-functional TFIIh complex > core module > subunit TFB1
Identifier: 14.6.3.2.4
Parent bin: DNA damage response > nucleotide excision repair (NER) > multi-functional TFIIh complex > core module
